MapMan bin: Cell wall organisation > hemicellulose > xylan > modification and degradation > O-acetyltransferase (RWA)
Species: Lolium perenne
Database: MapMan bin assignment (PLAZA 5.0)
Identifier: 21.2.2.2.1
Parent bin: Cell wall organisation > hemicellulose > xylan > modification and degradation

Genes assigned to this bin (2):
- V3.Lp_chr1_0G19306
- V3.Lp_chr4_0G21756
